A KEGG organism pathway
Organism: Francisella salimarina (Prokaryotes > Bacteria > other Gammaproteobacteria > Francisella)
The steps and any description are KEGG's general ones. This genome's genes are matched to them by orthology.

Reactions:
  1D-myo-Inositol 3-phosphate => myo-Inositol. 1D-myo-Inositol 3-phosphate + H2O <=> myo-Inositol + Orthophosphate (R01187, EC 3.1.3.25). Catalysed by myo-inositol-1(or 4)-monophosphatase: KQR59_06910.
  Inositol 1-phosphate => myo-Inositol. Inositol 1-phosphate + H2O <=> myo-Inositol + Orthophosphate (R01185, EC 3.1.3.25). Catalysed by myo-inositol-1(or 4)-monophosphatase: KQR59_06910.
  3-Oxopropanoate => Acetyl-CoA. 3-Oxopropanoate + CoA + NAD+ <=> Acetyl-CoA + CO2 + NADH + H+ (R00705, EC 1.2.1.18, 1.2.1.27). Catalysed by malonate-semialdehyde dehydrogenase (acetylating) / methylmalonate-semialdehyde dehydrogenase: mmsA (KQR59_03270).
  3-Oxopropanoate => Acetyl-CoA. 3-Oxopropanoate + CoA + NADP+ <=> Acetyl-CoA + CO2 + NADPH + H+ (R00706, EC 1.2.1.18). Catalysed by malonate-semialdehyde dehydrogenase (acetylating) / methylmalonate-semialdehyde dehydrogenase: mmsA.
  Glycerone phosphate => D-Glyceraldehyde 3-phosphate. D-Glyceraldehyde 3-phosphate <=> Glycerone phosphate (R01015, EC 5.3.1.1). Catalysed by triosephosphate isomerase (TIM): tpiA (KQR59_08565).
  myo-Inositol => D-Glucuronate. myo-Inositol + Oxygen <=> D-Glucuronate + H2O (R01184, EC 1.13.99.1). Catalysed by inositol oxygenase: KQR59_04730.
  myo-Inositol 4-phosphate => myo-Inositol. myo-Inositol 4-phosphate + H2O <=> myo-Inositol + Orthophosphate (R01186, EC 3.1.3.25). Catalysed by myo-inositol-1(or 4)-monophosphatase: KQR59_06910.

This pathway is Inositol phosphate metabolism - Francisella salimarina.
KEGG pathway fsr00562
Class: Metabolism > Carbohydrate metabolism
